Pathway: RNA polymerase - Vallitalea pronyensis
KEGG pathway vpy03020
Organism: Vallitalea pronyensis (Prokaryotes > Bacteria > Clostridia > Vallitalea)
The steps and any description are KEGG's general ones. This genome's genes are matched to them by orthology.
Class: Genetic Information Processing > Transcription

Genes
* HZI73_03835: DNA-directed RNA polymerase subunit beta [K03043; EC 2.7.7.6]
* rpoC (HZI73_03840): DNA-directed RNA polymerase subunit beta' [K03046; EC 2.7.7.6]
* HZI73_04020: DNA-directed RNA polymerase subunit alpha [K03040; EC 2.7.7.6]
* HZI73_11740: DNA-directed RNA polymerase subunit omega [K03060; EC 2.7.7.6]
